Organism: Canis lupus familiaris

Receptors in cell-cell communication lists:
VSIR: listed by ConnectomeDB2025; inferred from the human pair; PMID 30220083

Ligand: IGSF11